Transferases: acyltransferases (EC 2.3) in the metabolic network rhea_CAUVC of Caulobacter vibrioides (strain ATCC 19089 / CIP 103742 / CB 15) (Caulobacter crescentus)

- homoserine O-acetyltransferase: acetyl-CoA + L-homoserine <=> CoA + O-acetyl-L-homoserine [generic compartment 1]. Genes: CC_0525. EC 2.3.1.31
- beta-ketoacyl-[acyl-carrier-protein] synthase III: 3-oxobutanoyl-[ACP] + CoA + CO2 <=> acetyl-CoA + carboxyacetyl-[acyl-carrier protein] [generic compartment 1]. Genes: CC_1369. EC 2.3.1.180
- lysine/arginine leucyltransferase: N-terminal L-lysyl-[protein] + L-Leucyl-tRNA(Leu) <=> N-terminal L-leucyl-L-lysyl-[protein] + tRNA(Leu) [generic compartment 1]. Genes: CC_1885. EC 2.3.2.6
- lipoyl(octanoyl) transferase: octanoyl-[ACP] + L-lysyl-[protein] <=> holo-[ACP] + N(6)-octanoyl-L-lysyl-[protein] [generic compartment 1]. Genes: CC_2176. EC 2.3.1.181
- N(6)-L-threonylcarbamoyladenine synthase: adenosine(37) in tRNA + L-threonylcarbamoyladenylate <=> N(6)-L-threonylcarbamoyladenosine(37) in tRNA + AMP [generic compartment 1]. Genes: CC_0071. EC 2.3.1.234
- 8-amino-7-oxononanoate synthase: holo-[ACP] + CO2 + (8S)-8-amino-7-oxononanoate <=> 6-carboxyhexanoyl-[ACP] + L-alanine [generic compartment 1]. Genes: CC_1576. EC 2.3.1.47
- phosphate acyltransferase: a fatty acyl-[ACP] + phosphate <=> holo-[ACP] + an acyl phosphate [generic compartment 1]. Genes: CC_1368. EC 2.3.1.274
- lysine/arginine leucyltransferase: an N-terminal L-alpha-aminoacyl-[protein] + L-Phenylalanyl-tRNA(Phe) <=> an N-terminal L-phenylalanyl-L-alpha-aminoacyl-[protein] + tRNA(Phe) [generic compartment 1]. Genes: CC_1885. EC 2.3.2.6
- protein acetyllysine N-acetyltransferase: N(6)-acetyl-L-lysyl-[protein] + NAD(+) + H2O <=> L-lysyl-[protein] + nicotinamide + 2''-O-acetyl-ADP-D-ribose [generic compartment 1]. Genes: CC_3480. EC 2.3.1.286
- apolipoprotein N-acyltransferase: N-terminal S-1,2-diacyl-sn-glyceryl-L-cysteinyl-[lipoprotein] + a glycerophospholipid <=> N-acyl-S-1,2-diacyl-sn-glyceryl-L-cysteinyl-[lipoprotein] + a 2-acyl-sn-glycero-3-phospholipid [generic compartment 1]. Genes: CC_0052. EC 2.3.1.269
- aspartate/glutamate leucyltransferase: N-terminal L-leucyl-L-glutamyl-[protein] + tRNA(Leu) <=> N-terminal L-glutamyl-[protein] + L-Leucyl-tRNA(Leu) [generic compartment 1]. Genes: CC_1572. EC 2.3.2.29
- lysine/arginine leucyltransferase: N-terminal L-leucyl-L-arginyl-[protein] + tRNA(Leu) <=> N-terminal L-arginyl-[protein] + L-Leucyl-tRNA(Leu) [generic compartment 1]. Genes: CC_1885. EC 2.3.2.6
- aspartate/glutamate leucyltransferase: N-terminal L-aspartyl-[protein] + L-Leucyl-tRNA(Leu) <=> N-terminal L-leucyl-L-aspartyl-[protein] + tRNA(Leu) [generic compartment 1]. Genes: CC_1572. EC 2.3.2.29
- UDP-3-O-(3-hydroxymyristoyl)glucosamine N-acyltransferase: holo-[ACP] + a UDP-2-N,3-O-bis[(3R)-3-hydroxyacyl]-alpha-D-glucosamine <=> a (3R)-hydroxyacyl-[ACP] + a UDP-3-O-[(3R)-3-hydroxyacyl]-alpha-D-glucosamine [generic compartment 1]. Genes: CC_1913. EC 2.3.1.191
- 2-isopropylmalate synthase: acetyl-CoA + 3-methyl-2-oxobutanoate + H2O <=> CoA + H(+) + (2S)-2-isopropylmalate [generic compartment 1]. Genes: CC_1541. EC 2.3.3.13
- 2,3,4,5-tetrahydropyridine-2,6-dicarboxylate N-succinyltransferase: succinyl-CoA + (S)-2,3,4,5-tetrahydrodipicolinate + H2O <=> CoA + (S)-2-succinylamino-6-oxoheptanedioate [generic compartment 1]. Genes: CC_0281. EC 2.3.1.117
- glutamate N-acetyltransferase: N-acetyl-L-glutamate + L-ornithine <=> L-glutamate + N(2)-acetyl-L-ornithine [generic compartment 1]. Genes: CC_3066. EC 2.3.1.35
- glucosamine-1-phosphate N-acetyltransferase: acetyl-CoA + alpha-D-glucosamine 1-phosphate <=> CoA + N-acetyl-alpha-D-glucosamine 1-phosphate + H(+) [generic compartment 1]. Genes: CC_2304. EC 2.3.1.157
- acyl phosphate:glycerol-3-phosphate acyltransferase: a 1-acyl-sn-glycero-3-phosphate + phosphate <=> an acyl phosphate + sn-glycerol 3-phosphate [generic compartment 1]. Genes: CC_2446. EC 2.3.1.275
- amino-acid N-acetyltransferase: acetyl-CoA + L-glutamate <=> CoA + N-acetyl-L-glutamate + H(+) [generic compartment 1]. Genes: CC_3066. EC 2.3.1.1
- acyl-[acyl-carrier-protein]--UDP-N-acetylglucosamine O-acyltransferase: holo-[ACP] + a UDP-3-O-[(3R)-3-hydroxyacyl]-N-acetyl-alpha-D-glucosamine <=> a (3R)-hydroxyacyl-[ACP] + UDP-N-acetyl-alpha-D-glucosamine [generic compartment 1]. Genes: CC_1911. EC 2.3.1.129
